# Vesicle trafficking > Golgi-ER retrograde trafficking > Coat protein I (COPI) coatomer machinery > coat protein complex > subunit beta2

Organism: Brachypodium distachyon
Source: MapMan bin assignment (PLAZA 5.0)

Genes assigned to this bin (3):
- Bradi3g07923
- LOC100823641 (coatomer subunit beta'-1)
- LOC100837884 (coatomer subunit beta'-2)

Identifier: 22.2.1.1.2
Parent bin: Vesicle trafficking > Golgi-ER retrograde trafficking > Coat protein I (COPI) coatomer machinery > coat protein complex
